Pathway: Biosynthesis of various antibiotics - Stratiformator vulcanicus
KEGG pathway svp00998
Organism: Stratiformator vulcanicus (Prokaryotes > Bacteria > Planctomycetota > Stratiformator)
Genes are placed on KEGG's reference pathway by orthology. The organism may not use every step.
Only part of this genome's gene assignments is listed here.
Class: Metabolism > Biosynthesis of other secondary metabolites

Reactions
Anthraniloyl-CoA => 2-Methylquinolin-4-ol. Anthraniloyl-CoA + 2 Malonyl-CoA <=> 2-Methylquinolin-4-ol + 3 CO2 + 3 CoA (R12049, EC 2.3.1.-). Catalysed by acyl carrier protein: acpP_2 (Pan189_20110), acpP_3 (Pan189_32680).
